stearate biosynthesis I (animals and fungi) in Minicystis rosea
Subsystem of Minicystis-rosea (paromita98/RECONSTRUCTION-OF-GENOME-SCALE-METABOLIC-MODEL), a genome-scale metabolic model of Minicystis rosea. It holds 47 reactions and 2 genes.

1. Butanoate:CoA ligase (AMP-forming) (rxn00873_c0), EC 6.2.1.3
   ATP + CoA + Butyrate => H+ + AMP + PPi + Butyryl-CoA  (cytosol)
   Genes: NZ_CP016211_1_3178765_3177107 or NZ_CP016211_1_8035428_8036978

2. FACOAL140(ISO) (rxn05247_c0), EC 6.2.1.3
   ATP + CoA + fa1 => AMP + PPi + fa1coa  (cytosol)
   Genes: NZ_CP016211_1_3178765_3177107 or NZ_CP016211_1_8035428_8036978

3. FACOAL150(anteiso) (rxn05248_c0), EC 6.2.1.3
   ATP + CoA + fa4 => AMP + PPi + fa4coa  (cytosol)
   Genes: NZ_CP016211_1_3178765_3177107 or NZ_CP016211_1_8035428_8036978

4. FACOAL150(ISO) (rxn05249_c0), EC 6.2.1.3
   ATP + CoA + fa3 => AMP + PPi + fa3coa  (cytosol)
   Genes: NZ_CP016211_1_3178765_3177107 or NZ_CP016211_1_8035428_8036978

5. FACOAL160(ISO) (rxn05250_c0), EC 6.2.1.3
   ATP + CoA + fa6 => AMP + PPi + fa6coa  (cytosol)
   Genes: NZ_CP016211_1_3178765_3177107 or NZ_CP016211_1_8035428_8036978

6. FACOAL170(anteiso) (rxn05251_c0), EC 6.2.1.3
   ATP + CoA + fa12 => AMP + PPi + fa12coa  (cytosol)
   Genes: NZ_CP016211_1_3178765_3177107 or NZ_CP016211_1_8035428_8036978

7. FACOAL170(ISO) (rxn05252_c0), EC 6.2.1.3
   ATP + CoA + fa11 => AMP + PPi + fa11coa  (cytosol)
   Genes: NZ_CP016211_1_3178765_3177107 or NZ_CP016211_1_8035428_8036978

8. fatty-acid-CoA ligase (decanoate transport via vectoral Co-A coupling) (rxn08448_c0), EC 6.2.1.3
   ATP [cytosol] + CoA [cytosol] + H+ [extracellular space] + Decanoate [extracellular space] => 2 H+ [cytosol] + AMP [cytosol] + PPi [cytosol] + Decanoyl-CoA [cytosol]
   Genes: NZ_CP016211_1_3178765_3177107 or NZ_CP016211_1_8035428_8036978

9. decanoyl-CoA hydrolase (rxn08439_c0), EC 3.1.2.2
   H2O + Decanoyl-CoA => H+ + CoA + Decanoate  (cytosol)

10. fatty-acid--CoA ligase (decanoate), peroxisomal (rxn09453_c0), EC 6.2.1.3
   ATP + CoA + Decanoate => H+ + AMP + PPi + Decanoyl-CoA  (cytosol)
   Genes: NZ_CP016211_1_3178765_3177107 or NZ_CP016211_1_8035428_8036978

11. fatty-acid-CoA ligase (dodecanoate transport via vectoral Co-A coupling) (rxn08449_c0), EC 6.2.1.3
   ATP [cytosol] + CoA [cytosol] + H+ [extracellular space] + ddca [extracellular space] => 2 H+ [cytosol] + AMP [cytosol] + PPi [cytosol] + Lauroyl-CoA [cytosol]
   Genes: NZ_CP016211_1_3178765_3177107 or NZ_CP016211_1_8035428_8036978

12. lauroyl-CoA hydrolase (rxn08440_c0), EC 3.1.2.2
   H2O + Lauroyl-CoA => H+ + CoA + ddca  (cytosol)

13. acyl-coenzyme A ligase (rxn09452_c0), EC 6.2.1.3
   ATP + CoA + ddca => H+ + AMP + PPi + Lauroyl-CoA  (cytosol)
   Genes: NZ_CP016211_1_3178765_3177107 or NZ_CP016211_1_8035428_8036978

14. fatty-acid-CoA ligase (tetradecanoate transport via vectoral Co-A coupling) (rxn08450_c0), EC 6.2.1.3
   ATP [cytosol] + CoA [cytosol] + H+ [extracellular space] + Myristic acid [extracellular space] => 2 H+ [cytosol] + AMP [cytosol] + PPi [cytosol] + Myristoyl-CoA [cytosol]
   Genes: NZ_CP016211_1_3178765_3177107 or NZ_CP016211_1_8035428_8036978

15. myristoyl-CoA hydrolase (rxn08441_c0), EC 3.1.2.2
   H2O + Myristoyl-CoA => H+ + CoA + Myristic acid  (cytosol)

16. acyl-coenzyme A ligase (rxn05736_c0), EC 6.2.1.3
   ATP + CoA + Myristic acid => H+ + AMP + PPi + Myristoyl-CoA  (cytosol)
   Genes: NZ_CP016211_1_3178765_3177107 or NZ_CP016211_1_8035428_8036978

17. fatty-acid-CoA ligase (tetradecenoate transport via vectoral Co-A coupling) (rxn08451_c0), EC 6.2.1.3
   ATP [cytosol] + CoA [cytosol] + H+ [extracellular space] + tetradecenoate [extracellular space] => H+ [cytosol] + AMP [cytosol] + PPi [cytosol] + Tetradecenoyl-CoA [cytosol]
   Genes: NZ_CP016211_1_3178765_3177107 or NZ_CP016211_1_8035428_8036978

18. fatty-acid-CoA ligase (hexadecanoate transport via vectoral Co-A coupling) (rxn08452_c0), EC 6.2.1.3
   ATP [cytosol] + CoA [cytosol] + H+ [extracellular space] + Palmitate [extracellular space] => 2 H+ [cytosol] + AMP [cytosol] + PPi [cytosol] + Palmitoyl-CoA [cytosol]
   Genes: NZ_CP016211_1_3178765_3177107 or NZ_CP016211_1_8035428_8036978

19. Palmitoyl-CoA hydrolase (rxn00943_c0), EC 3.1.2.2
   H2O + Palmitoyl-CoA => H+ + CoA + Palmitate  (cytosol)

20. Palmitate:CoA ligase (AMP-forming) (rxn00947_c0), EC 6.2.1.3
   ATP + CoA + Palmitate => H+ + AMP + PPi + Palmitoyl-CoA  (cytosol)
   Genes: NZ_CP016211_1_3178765_3177107 or NZ_CP016211_1_8035428_8036978

21. fatty-acid-CoA ligase (hexadecenoate transport via vectoral Co-A coupling) (rxn08453_c0), EC 6.2.1.3
   ATP [cytosol] + CoA [cytosol] + H+ [extracellular space] + hexadecenoate [extracellular space] => H+ [cytosol] + AMP [cytosol] + PPi [cytosol] + Hexadecenoyl-CoA [cytosol]
   Genes: NZ_CP016211_1_3178765_3177107 or NZ_CP016211_1_8035428_8036978

22. fatty-acid-CoA ligase (octadecanoate transport via vectoral Co-A coupling) (rxn08454_c0), EC 6.2.1.3
   ATP [cytosol] + CoA [cytosol] + H+ [extracellular space] + ocdca [extracellular space] => 2 H+ [cytosol] + AMP [cytosol] + PPi [cytosol] + strcoa [cytosol]
   Genes: NZ_CP016211_1_3178765_3177107 or NZ_CP016211_1_8035428_8036978

23. Stearoyl-CoA hydrolase (rxn08444_c0), EC 3.1.2.2
   H2O + strcoa => H+ + CoA + ocdca  (cytosol)

24. acyl-coenzyme A ligase (rxn09449_c0), EC 6.2.1.3
   ATP + CoA + ocdca => H+ + AMP + PPi + strcoa  (cytosol)
   Genes: NZ_CP016211_1_3178765_3177107 or NZ_CP016211_1_8035428_8036978

25. fatty-acid-CoA ligase (octadecenoate transport via vectoral Co-A coupling) (rxn08455_c0), EC 6.2.1.3
   ATP [cytosol] + CoA [cytosol] + H+ [extracellular space] + octadecenoate [extracellular space] => H+ [cytosol] + AMP [cytosol] + PPi [cytosol] + Octadecenoyl-CoA [cytosol]
   Genes: NZ_CP016211_1_3178765_3177107 or NZ_CP016211_1_8035428_8036978

26. fatty-acid-CoA ligase (hexanoate transport via vectoral Co-A coupling) (rxn08456_c0), EC 6.2.1.3
   ATP [cytosol] + CoA [cytosol] + H+ [extracellular space] + Hexanoate [extracellular space] => 2 H+ [cytosol] + AMP [cytosol] + PPi [cytosol] + Hexanoyl-CoA [cytosol]
   Genes: NZ_CP016211_1_3178765_3177107 or NZ_CP016211_1_8035428_8036978

27. fatty-acid-CoA ligase (octanoate transport via vectoral Co-A coupling) (rxn08457_c0), EC 6.2.1.3
   ATP [cytosol] + CoA [cytosol] + H+ [extracellular space] + octanoate [extracellular space] => 2 H+ [cytosol] + AMP [cytosol] + PPi [cytosol] + Octanoyl-CoA [cytosol]
   Genes: NZ_CP016211_1_3178765_3177107 or NZ_CP016211_1_8035428_8036978

28. octanoyl-CoA ligase (rxn09444_c0), EC 6.2.1.3
   ATP + CoA + octanoate => H+ + AMP + PPi + Octanoyl-CoA  (cytosol)
   Genes: NZ_CP016211_1_3178765_3177107 or NZ_CP016211_1_8035428_8036978

29. fatty-acid--CoA ligase (octadecynoate) (rxn09447_c0), EC 6.2.1.3
   ATP + CoA + octadecynoate => AMP + PPi + Octadecynoyl-CoA  (cytosol)
   Genes: NZ_CP016211_1_3178765_3177107 or NZ_CP016211_1_8035428_8036978

30. fatty-acid--CoA ligase (Iso-C16:1) (rxn10019_c0), EC 6.2.1.3
   ATP + CoA + Fatty acid (Iso-C16:1) <=> H+ + AMP + PPi + Iso-C16:1 CoA  (cytosol)
   Genes: NZ_CP016211_1_3178765_3177107 or NZ_CP016211_1_8035428_8036978

31. fatty-acid--CoA ligase (anteiso-C17:1) (rxn10020_c0), EC 6.2.1.3
   ATP + CoA + Fatty acid (Anteiso-C17:1) <=> H+ + AMP + PPi + Anteiso-C17:1 CoA  (cytosol)
   Genes: NZ_CP016211_1_3178765_3177107 or NZ_CP016211_1_8035428_8036978

32. fatty-acid--CoA ligase (Iso-C17:1) (rxn10021_c0), EC 6.2.1.3
   ATP + CoA + Fatty acid (Iso-C17:1) <=> H+ + AMP + PPi + Iso-C17:1 CoA  (cytosol)
   Genes: NZ_CP016211_1_3178765_3177107 or NZ_CP016211_1_8035428_8036978

33. fatty-acid--CoA ligase (Iso-C14:0) (rxn10404_c0), EC 6.2.1.3
   ATP + CoA + fa1 => AMP + PPi + Iso-C14:0 CoA  (cytosol)
   Genes: NZ_CP016211_1_3178765_3177107 or NZ_CP016211_1_8035428_8036978

34. fatty-acid--CoA ligase (anteiso-C15:0) (rxn10405_c0), EC 6.2.1.3
   ATP + CoA + fa4 => AMP + PPi + Anteiso-C15:0 CoA  (cytosol)
   Genes: NZ_CP016211_1_3178765_3177107 or NZ_CP016211_1_8035428_8036978

35. fatty-acid--CoA ligase (Iso-C15:0) (rxn10406_c0), EC 6.2.1.3
   ATP + CoA + fa3 => AMP + PPi + Iso-C15:0 CoA  (cytosol)
   Genes: NZ_CP016211_1_3178765_3177107 or NZ_CP016211_1_8035428_8036978

36. fatty-acid--CoA ligase (Iso-C16:0) (rxn10407_c0), EC 6.2.1.3
   ATP + CoA + fa6 => AMP + PPi + Iso-C16:0 CoA  (cytosol)
   Genes: NZ_CP016211_1_3178765_3177107 or NZ_CP016211_1_8035428_8036978

37. fatty-acid--CoA ligase (Iso-C17:0) (rxn10409_c0), EC 6.2.1.3
   ATP + CoA + fa11 => AMP + PPi + Iso-C17:0 CoA  (cytosol)
   Genes: NZ_CP016211_1_3178765_3177107 or NZ_CP016211_1_8035428_8036978

38. Icosanoyl-CoA hydrolase (rxn11710_c0), EC 3.1.2.2
   H2O + Icosanoyl-CoA => 2 H+ + CoA + Arachidic acid  (cytosol)

39. Oleoyl-CoA hydrolase (rxn11711_c0), EC 3.1.2.2
   H2O + Oleoyl-CoA => H+ + CoA + Oleate  (cytosol)

40. acyl coa transferase (c18:1(c9)) (rxn12282_c0), EC 6.2.1.3
   ATP + CoA + Oleate => H+ + AMP + PPi + cis-octadec-9-enoyl-coa  (cytosol)
   Genes: NZ_CP016211_1_3178765_3177107 or NZ_CP016211_1_8035428_8036978

41. Linoleoyl-CoA hydrolase (rxn11712_c0), EC 3.1.2.2
   H2O + Linoleoyl-CoA => 2 H+ + CoA + Linoleate  (cytosol)

42. rxn11713 (rxn11713_c0), EC 3.1.2.2
   H2O + alpha-Linolenoyl-CoA => 2 H+ + CoA + Linolenate  (cytosol)

43. rxn11714 (rxn11714_c0), EC 3.1.2.2
   H2O + (5Z,8Z,11Z,14Z,17Z)-Icosapentaenoyl-CoA => 2 H+ + CoA + Eicosapentaenoic acid  (cytosol)

44. rxn11715 (rxn11715_c0), EC 3.1.2.2
   H2O + (4Z,7Z,10Z,13Z,16Z,19Z)-Docosahexaenoyl-CoA => 2 H+ + CoA + Docosahexaenoic acid  (cytosol)

45. rxn11716 (rxn11716_c0), EC 3.1.2.2
   H2O + gamma-Linolenoyl-CoA => 2 H+ + CoA + Gamolenic acid  (cytosol)

46. rxn11717 (rxn11717_c0), EC 3.1.2.2
   H2O + 8,11,14-Icosatrienoyl-CoA => 2 H+ + CoA + 8,11,14-Icosatrienoate  (cytosol)

47. rxn11718 (rxn11718_c0), EC 3.1.2.2
   H2O + Arachidonyl-CoA => 2 H+ + CoA + Arachidonate  (cytosol)

Genes: NZ_CP016211_1_3178765_3177107, NZ_CP016211_1_8035428_8036978